Organism: Vanderwaltozyma polyspora DSM 70294. Proteins placed by automatic annotation (unreviewed entries).

Sub-pathway: malonyl-CoA from acetyl-CoA
Step 1 of 1: biotin carboxylase (EC 6.3.4.14); acetyl-CoA carboxylase (EC 6.4.1.2). Genes: Kpol_1018p8 (A7TDL1)
  N(6)-biotinyl-L-lysyl-[protein] + hydrogencarbonate + ATP = N(6)-carboxybiotinyl-L-lysyl-[protein] + ADP + phosphate + H(+) [RHEA:13501]
  hydrogencarbonate + acetyl-CoA + ATP = malonyl-CoA + ADP + phosphate + H(+) [RHEA:11308]

Pathway: malonyl-CoA biosynthesis (lipid metabolism) in Vanderwaltozyma polyspora DSM 70294.
